Pathway: Selenocompound metabolism - Shewanella aegiceratis
KEGG pathway saeg00450
Organism: Shewanella aegiceratis (Prokaryotes > Bacteria > other Gammaproteobacteria > Shewanella)
Derived from the reference map by orthology, which does not show that the pathway is active here.
Class: Metabolism > Metabolism of other amino acids

Reactions:
L-Selenocysteine => L-Alanine + Hydrogen selenide. L-Selenocysteine + Reduced acceptor <=> Hydrogen selenide + L-Alanine + Acceptor (R03599, EC 4.4.1.16). Catalysed by cysteine desulfurase / selenocysteine lyase: K0H80_03730.
Hydrogen selenide => Selenophosphoric acid. ATP + Hydrogen selenide + H2O <=> AMP + Selenophosphoric acid + Orthophosphate (R03595, EC 2.7.9.3). Catalysed by selenide, water dikinase: selD (K0H80_00670).
Selenate => Adenylyl selenate. ATP + Selenate <=> Diphosphate + Adenylyl selenate (R04929, EC 2.7.7.4). Catalysed by sulfate adenylyltransferase subunit 1: cysN (K0H80_07070); sulfate adenylyltransferase subunit 2: cysD (K0H80_07065).
L-Selenocysteine => L-Selenocystathionine. O-Phosphorylhomoserine + L-Selenocysteine <=> L-Selenocystathionine + Orthophosphate (R04944, EC 2.5.1.48). Catalysed by cystathionine gamma-synthase: metB (K0H80_02620).
L-Selenocystathionine => Selenohomocysteine. L-Selenocystathionine + H2O <=> Selenohomocysteine + Ammonia + Pyruvate (R04941, EC 4.4.1.13). Catalysed by cysteine-S-conjugate beta-lyase: K0H80_09065.
Selenohomocysteine => L-Selenomethionine. Selenohomocysteine + 5-Methyltetrahydropteroyltri-L-glutamate <=> L-Selenomethionine + Tetrahydropteroyltri-L-glutamate (R09365, EC 2.1.1.13, 2.1.1.14). Catalysed by 5-methyltetrahydrofolate--homocysteine methyltransferase: metH (K0H80_03605); 5-methyltetrahydropteroyltriglutamate--homocysteine methyltransferase: metE (K0H80_15300).
L-Selenomethionine => Methaneselenol. L-Selenomethionine + H2O <=> Methaneselenol + Ammonia + 2-Oxobutanoate (R04770, EC 4.4.1.11). Catalysed by methionine-gamma-lyase: megL (K0H80_12715).
L-Selenomethionine => Selenomethionyl-tRNA(Met). ATP + L-Selenomethionine + tRNA(Met) <=> AMP + Diphosphate + Selenomethionyl-tRNA(Met) (R04773, EC 6.1.1.10). Catalysed by methionyl-tRNA synthetase: metG (K0H80_08015).
L-Selenocysteine => L-Selenocystathionine. O-Succinyl-L-homoserine + L-Selenocysteine <=> L-Selenocystathionine + Succinate (R04946, EC 2.5.1.48). Catalysed by cystathionine gamma-synthase: metB.
Selenite => Hydrogen selenide. Hydrogen selenide + 3 NADP+ + 3 H2O <=> Selenite + 3 NADPH + 5 H+ (R03596, EC 1.8.1.9). Catalysed by thioredoxin reductase (NADPH): trxB (K0H80_10290).
Methylselenic acid => Methaneselenol. 2 NADPH + 2 H+ + Methylselenic acid <=> 2 NADP+ + 2 H2O + Methaneselenol (R09372, EC 1.8.1.9). Catalysed by thioredoxin reductase (NADPH): trxB.
